LRBA
Organism: Homo sapiens

Predicted complexes listed under this subunit:
1. LRBA, IQSEC1, INSYN2A [hu.MAP2]